Dimethylallyl diphosphate biosynthesis in Aliiroseovarius sediminilitoris

Class: Isoprenoid biosynthesis. Proteins placed by automatic annotation (unreviewed entries).

Sub-pathway: dimethylallyl diphosphate from (2E)-4-hydroxy-3-methylbutenyl diphosphate
Step 1 of 1: 4-hydroxy-3-methylbut-2-enyl diphosphate reductase (EC 1.17.7.4). Genes: ispH (SAMN05444851_0521, A0A1I0N386)
  isopentenyl diphosphate + 2 oxidized [2Fe-2S]-[ferredoxin] + H2O = (2E)-4-hydroxy-3-methylbut-2-enyl diphosphate + 2 reduced [2Fe-2S]-[ferredoxin] + 2 H(+) [RHEA:24488]
  dimethylallyl diphosphate + 2 oxidized [2Fe-2S]-[ferredoxin] + H2O = (2E)-4-hydroxy-3-methylbut-2-enyl diphosphate + 2 reduced [2Fe-2S]-[ferredoxin] + 2 H(+) [RHEA:24825]

Sub-pathway: dimethylallyl diphosphate from isopentenyl diphosphate
Step 1 of 1: isopentenyl-diphosphate Delta-isomerase (EC 5.3.3.2). Genes: idi (SAMN05444851_0279, A0A1I0MRS2)
  isopentenyl diphosphate = dimethylallyl diphosphate [RHEA:23284]
